AGORA2 Eubacterium ramulus ERR1022349: Aminosugar metabolism
Organism: Eubacterium ramulus ERR1022349
10 reactions and 9 genes.

- N-acetyl-D-glucosamine 6-phosphate(2-) + H2O -> Acetate + D-Glucosamine 6-phosphate in the cytosol. N-Acetylglucosamine-6-Phosphate Deacetylase (EC 3.5.1.25), encoded by ERR1022349.contigs.RAST.CDS.2691. Rhea 22939; KEGG R02059; MetaNetX MNXR95528.
- D-Glucosamine 6-phosphate + H2O -> D-Fructose 6-phosphate + Ammonium in the cytosol. Glucosamine-6-Phosphate Deaminase (EC 3.5.99.6), encoded by ERR1022349.contigs.RAST.CDS.2692. Rhea 12175; KEGG R00765; MetaNetX MNXR99905.
- D-Fructose 6-phosphate + L-glutamine -> D-Glucosamine 6-phosphate + L-glutamate in the cytosol. Glutamine-Fructose-6-Phosphate Transaminase (EC 2.6.1.16), encoded by ERR1022349.contigs.RAST.CDS.1407. MetaNetX MNXR100107.
- N,N-diacetylchitobiose + H2O <-> 2 N-acetyl-D-glucosamine in the cytosol. Hexosaminidase (EC 3.2.1.52), encoded by ERR1022349.contigs.RAST.CDS.2831. MetaNetX MNXR5635.
- N-Acetyl-D-glucosamine 1-phosphate + H+ + UTP -> Diphosphate + UDP-N-acetyl-alpha-D-glucosamine(2-) in the cytosol. UDP-N-Acetylglucosamine Diphosphorylase (EC 2.7.7.23), encoded by ERR1022349.contigs.RAST.CDS.2309 and unknown gene. MetaNetX MNXR105033.
- UDP-N-acetyl-alpha-D-glucosamine(2-) <-> UDP-N-acetyl-D-mannosamine in the cytosol. UDP-N-acetylglucosamine 2-epimerase (EC 5.1.3.14), no gene assigned. MetaNetX MNXR55976.
- UDP-N-acetyl-D-mannosamine + Undecaprenyl diphospho N-acetyl-glucosamine <-> N-Acetyl-beta-D-mannosaminyl-1,4-N-acetyl-D- glucosaminyldiphosphoundecaprenol + H+ + UDP in the cytosol. beta-1,4-N-acetylmannosaminyltransferase (EC 2.4.1.187), no gene assigned. MetaNetX MNXR71097.
- UDP-N-acetyl-alpha-D-glucosamine(2-) <-> UDP-N-acetyl-D-galactosamine(2-) in the cytosol. UDP-N-Acetylglucosamine 4-Epimerase (EC 5.1.3.7), encoded by ERR1022349.contigs.RAST.CDS.1903 or ERR1022349.contigs.RAST.CDS.2245. MetaNetX MNXR55978.
- Phosphoenolpyruvate + UDP-N-acetyl-alpha-D-glucosamine(2-) <-> phosphate + UDP-N-acetyl-3-O-(1-carboxyvinyl)-D-glucosamine in the cytosol. UDP-N-acetylglucosamine 1-carboxyvinyltransferase (EC 2.5.1.7), encoded by ERR1022349.contigs.RAST.CDS.1739. MetaNetX MNXR55980.
- UDP-D-galactose(2-) -> UDP-D-galacto-1,4-furanose in the cytosol. UDPgalactopyranose mutase (EC 5.4.99.9), encoded by ERR1022349.contigs.RAST.CDS.1293. MetaNetX MNXR55999.